Siroheme biosynthesis in Massilia violaceinigra

Class: Porphyrin-containing compound metabolism. Proteins placed by automatic annotation (unreviewed entries).

Other members. Genes: cobA (CR152_30995, A0A2D2DU00), cobA (CR152_12995, A0A2D2DV76)
